AGORA2 Lactobacillus amylovorus GRL1118, a genome-scale metabolic model of Lactobacillus amylovorus GRL1118: subsystems with one or two reactions
Reactions are grouped by the subsystem they have in other AGORA2 strains.

- 2-Methylbenzyl alcohol + NAD+ ⇌ 2-Methylbenzaldehyde + H+ + NADH in the cytoplasm. 2-Methylbenzyl alcohol: NAD+ Oxidoreductase, encoded by WP_014565845.1.
Subsystem: Xylene degradation

- Biuret + H2O ⇌ Allophanate + Ammonium in the cytoplasm. biuret amidohydrolase, encoded by LAB52_RS00260 or LAB52_RS00260 or def or def.
- Biuret + H2O + H+ ⇌ CO2 + Ammonium + Urea in the cytoplasm. Biuret amidohydrolase, encoded by def or def or LAB52_RS00260 or LAB52_RS00260.
Subsystem: Atrazine degradation

- alpha,beta-Dihydroxyethyl-ThDP + formaldehyde ⇌ glycerone + H+ + Thiamine diphosphate in the cytoplasm. alpha,beta-Dihydroxyethyl-TPP:formaldehyde glycolaldehydetransferase, encoded by LAB52_RS01715.
- formaldehyde + D-xylulose 5-phosphate(2-) ⇌ glycerone + Glyceraldehyde 3-phosphate in the cytoplasm. D-Xylulose-5-phosphate:formaldehyde glycolaldehydetransferase, encoded by LAB52_RS01715.
Subsystem: Methane metabolism

- H2O + Lactulose → D-Fructose + D-Galactose in the cytoplasm. B-galactosidase (Lactulose), encoded by 695562.4.1489_13.peg or 695562.4.1490_14.peg.
Subsystem: Heparan sulfate degradation

- L-Glutamyl-tRNA(Glu) + H+ + NADPH → L-Glutamate 1-semialdehyde + NADP+ + tRNA (Glu) in the cytoplasm. glutamyl-tRNA reductase (EC 1.2.1.70), no gene assigned.
- ATP + L-glutamate + tRNA (Glu) → AMP + L-Glutamyl-tRNA(Glu) + Diphosphate in the cytoplasm. Glutamyl-tRNA synthetase (EC 6.1.1.17), encoded by gltX.
Subsystem: tRNA Charging

- H2O + NAD+ + trans-Citral ⇌ Geranic acid + 2 H+ + NADH in the cytoplasm. geranial:NAD+ oxidoreductase, encoded by LAB52_RS04385 or LAB52_RS04385.
Subsystem: Geraniol degradation

- GTP + H2O → 7,8-dihydroneopterin 3-triphosphate(4-) + Formate + H+ in the cytoplasm. GTP Cyclohydrolase I (EC 3.5.4.16), no gene assigned.
Subsystem: Tetrahydrobiopterin metabolism

- gibberellin A1(1-) + H2O → GA2 + D-Galactose in the cytoplasm. Beta-Galactosidase (EC 3.2.1.23), encoded by LAB52_RS07370 or LAB52_RS07365 or LAB52_RS07350 or LAB52_RS07350.
Subsystem: Glycosphingolipid metabolism

- 3a,7a-Dihydroxy-5b-24-oxocholestanoyl-CoA + CoA → chenodeoxycholoyl coenzyme a + Propanoyl-CoA in the cytoplasm. Propanoyl Coenzyme A C-Acyltransferase cytosolic, encoded by LAB52_RS00500.
- NAD+ + 5beta-cholestane-3alpha,7alpha,26-triol ⇌ H+ + NADH + 3alpha,7alpha-dihydroxy-5beta-cholestan-26-al in the cytoplasm. Alcohol Dehydrogenase Bile Acid Biosynthesis, encoded by adhE.
Subsystem: Bile acid synthesis

- dolichyl phosphate(2-) + GDP-alpha-D-mannose(2-) → Dolichyl phosphate D-mannose, human liver homolog + GDP in the cytoplasm. GDPmannose:Dolichyl-Phosphate O-Beta-D-Mannosyltransferase (EC 2.4.1.83), no gene assigned.
Subsystem: N-glycan metabolism

- H2O + Isochorismate → 2,3-Dihydro-2,3-dihydroxybenzoate + Pyruvate in the cytoplasm. isochorismatase (EC 3.3.2.1), encoded by LAB52_RS07935.
Subsystem: Biosynthesis of siderophore group nonribosomal peptides

- Protein serine ⇌ [Protein]-D-serine in the cytoplasm. [Protein]-L-serine epimerase, encoded by murI or murI.
- ATP + Protein histidine → ADP + H+ + Protein N-pros-phosphohistidine in the cytoplasm. ATP:protein-L-histidine N(pi)-phosphotransferase, encoded by LAB52_RS02410 or LAB52_RS03780 or LAB52_RS09035 or LAB52_RS03780 or LAB52_RS09035 or LAB52_RS02410.
Subsystem: Histone phosphorylation

- cis-2-Methyl-5-isopropylhexa-2,5-dienal + H2O + NAD+ ⇌ cis-2-Methyl-5-isopropylhexa-2,5-dienoic acid + 2 H+ + NADH in the cytoplasm. cis-2-Methyl-5-isopropylhexa-2,5-dienal dehydrogenase, encoded by LAB52_RS04385 or LAB52_RS04385.
- H2O + NAD+ + trans-2-Methyl-5-isopropylhexa-2,5-dienal ⇌ 2 H+ + NADH + trans-2-Methyl-5-isopropylhexa-2,5-dienoic acid in the cytoplasm. trans-2-Methyl-5-isopropylhexa-2,5-dienal dehydrogenase, encoded by LAB52_RS04385 or LAB52_RS04385.
Subsystem: Limonene and pinene degradation

- 2-Oxobutanoate + CO2 ⇌ H+ + Methyloxaloacetate in the cytoplasm. methyloxaloacetate carboxy-lyase (2-oxobutanoate-forming), encoded by mvaD or mvaD.
Subsystem: C5-branched dibasic acid metabolism

- H2O + N-Methyl-2-oxoglutaramate ⇌ 2-Oxoglutarate + methylammonium in the cytoplasm. N-Methyl-2-oxoglutaramate methylamidohydrolase, encoded by LAB52_RS09535 or LAB52_RS00900.
Subsystem: Primary amine metabolism

- H+ + Oxaloacetate → CO2 + Pyruvate in the cytoplasm. Oxaloacetate Decarboxylase (EC 1.1.1.38, 1.1.1.40, 4.1.1.-, 4.1.1.3), encoded by mvaD or mvaD.
- ATP + D-glycerate → 3-Phospho-D-glycerate + ADP + H+ in the cytoplasm. ATP:(R)-Glycerate 3-Phosphotransferase Ec:2.7.1.31, encoded by LAB52_RS03700 or LAB52_RS03700 or LAB52_RS05080 or LAB52_RS05080.
Subsystem: Unassigned

- (Z)-Phenylacetaldehyde oxime ⇌ Benzyl cyanide + H2O in the cytoplasm. (Z)-phenylacetaldehyde-oxime hydro-lyase, encoded by alr or alr.
Subsystem: Cyanoamino acid metabolism

- H2O + Diphosphate → H+ + 2 phosphate in the cytoplasm. Inorganic Diphosphatase (EC 3.6.1.1), encoded by LAB52_RS05685 or LAB52_RS05685.
Subsystem: Oxidative phosphorylation

- H2O + Se-Adenosylselenohomocysteine → Adenosine + Selenohomocysteine in the cytoplasm. Se-Adenosylselenohomocysteine Hydrolase (EC 3.3.1.1), encoded by LAB52_RS07935.
Subsystem: Selenoamino acid metabolism

- Hydrogen peroxide + Reduced thioredoxin → 2 H2O + Oxidized thioredoxin in the cytoplasm. hydrogen peroxide reductase (thioredoxin) (EC 1.11.1.7), encoded by trxA.
Subsystem: ROS detoxification

- H+ [cytoplasm] + Tryptamine [cytoplasm] ⇌ H+ [extracellular] + Tryptamine [extracellular]. Tryptamine Transport, Cytosol, no gene assigned.
Subsystem: Transport

- N-[(R)-pantothenoyl]-L-cysteinate + ATP ⇌ N-((R)-4-Phosphopantothenoyl)-L-cysteine + ADP + H+ in the cytoplasm. ATP:Pantothenate 4-Phosphotransferase (EC 2.7.1.33), encoded by coaA or coaA.
Subsystem: CoA catabolism